Lipoprotein biosynthesis (N-acyl transfer) in Maridesulfovibrio salexigens DSM 2638

Class: Protein modification. Proteins placed by automatic annotation (unreviewed entries).

Member: apolipoprotein N-acyltransferase (EC 2.3.1.269). Genes: lnt (Desal_1594, C6BSI0)
  N-terminal S-1,2-diacyl-sn-glyceryl-L-cysteinyl-[lipoprotein] + a glycerophospholipid = N-acyl-S-1,2-diacyl-sn-glyceryl-L-cysteinyl-[lipoprotein] + a 2-acyl-sn-glycero-3-phospholipid + H(+) [RHEA:48228]
